Carbohydrate-active enzymes of one genome, by CAZy family (locus or protein name [GenBank protein]).
Glycoside Hydrolases (GH) in 50 proteins; GlycosylTransferases (GT) in 41 proteins; Polysaccharide Lyases (PL) in 13 proteins; Carbohydrate Esterases (CE) in 7 proteins; Carbohydrate-Binding Modules (CBM) in 13 proteins

GH1 (8): C5E22_08660 [AYH18549.1]; C5E22_19200 [AYH20429.1]; C5E22_00170 [AYH17010.1]; C5E22_04615 [AYH17815.1]; C5E22_18030 [AYH20223.1]; C5E22_10030 [AYH18798.1]; C5E22_00055 [AYH16987.1]; C5E22_09010 [AYH18611.1]
GH2 (1): C5E22_14090 (LacZ) [AYH19538.1]
GH3 (3): C5E22_08385 [AYH18500.1]; C5E22_07770 [AYH18387.1]; C5E22_01475 [AYH17239.1]
GH5+CBM3 (1): C5E22_09375 [AYH18679.1]
GH8 (1): C5E22_00350 [AYH17043.1]
GH12 (1): C5E22_07530 [AYH18341.1]
GH13 (1): C5E22_15255 (TreC) [AYH19736.1]
GH23 (4): C5E22_02865 [AYH17493.1]; C5E22_16720 [AYH20000.1]; C5E22_05245 [AYH21250.1]; C5E22_07825 [AYH18398.1]
GH23+CBM50+CBM50 (1): C5E22_17170 [AYH20074.1]
GH24 (1): C5E22_14475 [AYH19605.1]
GH28 (3): C5E22_15865 [AYH19845.1]; C5E22_06185 [AYH18095.1]; C5E22_05695 [AYH18001.1]
GH31 (1): C5E22_09310 [AYH18667.1]
GH32 (1): C5E22_20630 [AYH20677.1]
GH33 (1): C5E22_03710 [AYH17645.1]
GH36 (2): C5E22_10500 [AYH21299.1]; C5E22_18655 [AYH20334.1]
GH42 (2): C5E22_16230 [AYH19913.1]; C5E22_09265 [AYH18658.1]
GH43+CBM91 (3): C5E22_18260 [AYH20262.1]; C5E22_09915 [AYH18777.1]; C5E22_03180 [AYH17551.1]
GH53 (1): C5E22_16225 [AYH19912.1]
GH53+CBM13 (1): C5E22_18045 [AYH20226.1]
GH65 (1): C5E22_19215 [AYH20432.1]
GH73 (1): C5E22_13590 (FlgJ) [AYH19445.1]
GH77 (1): C5E22_01585 [AYH17260.1]
GH102 (1): C5E22_05390 [AYH17944.1]
GH103 (1): C5E22_05640 [AYH17991.1]
GH105 (2): C5E22_04545 [AYH17801.1]; C5E22_03905 [AYH17684.1]
GH186 (1): C5E22_08215 (MdoG) [AYH21276.1]
GHnc (2): C5E22_14705 [AYH19644.1]; C5E22_08340 (MltG) [AYH18491.1]
GT1 (1): C5E22_17405 [AYH21372.1]
GT2 (11): C5E22_10940 [AYH18958.1]; C5E22_08220 [AYH18467.1]; C5E22_07240 [AYH18285.1]; C5E22_23465 [AYH21163.1]; C5E22_15225 [AYH19730.1]; C5E22_16055 [AYH19878.1]; C5E22_22520 [AYH20989.1]; C5E22_00360 (BcsA) [AYH17045.1]; C5E22_09660 [AYH18732.1]; C5E22_19545 [AYH20490.1]; C5E22_23635 [AYH21195.1]
GT4 (4): C5E22_22455 [AYH20976.1]; C5E22_19535 [AYH20489.1]; C5E22_19540 [AYH21391.1]; C5E22_22465 [AYH20978.1]
GT5 (1): C5E22_01525 [AYH17248.1]
GT8 (2): C5E22_22475 [AYH20980.1]; C5E22_22470 [AYH20979.1]
GT9 (3): C5E22_22435 [AYH20972.1]; C5E22_22440 [AYH20973.1]; C5E22_22450 [AYH20975.1]
GT19 (1): C5E22_05565 [AYH17977.1]
GT26 (1): C5E22_01195 [AYH17191.1]
GT28 (1): C5E22_03335 (MurG) [AYH17580.1]
GT30 (1): C5E22_22510 [AYH20987.1]
GT35 (2): C5E22_01580 [AYH17259.1]; C5E22_01530 [AYH17249.1]
GT51 (3): C5E22_17030 (MrcB) [AYH20052.1]; C5E22_21000 [AYH20732.1]; C5E22_01850 [AYH17311.1]
GT52 (1): C5E22_07230 [AYH18283.1]
GT56 (1): C5E22_01185 [AYH17189.1]
GT83 (1): C5E22_16040 [AYH19875.1]
GT111 (1): C5E22_07245 [AYH18286.1]
GT119 (2): C5E22_03330 [AYH17579.1]; C5E22_06545 [AYH18162.1]
GT120 (1): C5E22_01190 [AYH17190.1]
GT121 (1): C5E22_22445 [AYH20974.1]
GTnc (2): C5E22_07210 (PseG) [AYH18280.1]; C5E22_15220 [AYH19729.1]
PL1 (4): C5E22_02010 [AYH17340.1]; C5E22_01995 [AYH17337.1]; C5E22_02005 [AYH17339.1]; C5E22_02000 [AYH17338.1]
PL2 (2): C5E22_09885 [AYH18771.1]; C5E22_11485 [AYH19059.1]
PL3 (1): C5E22_05690 [AYH18000.1]
PL4 (1): C5E22_18395 [AYH20287.1]
PL9 (2): C5E22_23405 [AYH21151.1]; C5E22_12745 [AYH19293.1]
PL22 (1): C5E22_11810 [AYH19122.1]
PL26 (1): C5E22_22215 [AYH20929.1]
PL38 (1): C5E22_20995 [AYH20731.1]
CE4+GH153 (1): C5E22_23630 [AYH21194.1]
CE8 (2): C5E22_16690 [AYH19994.1]; C5E22_22715 [AYH21026.1]
CE9 (2): C5E22_06690 [AYH18185.1]; C5E22_10515 (NagA) [AYH18878.1]
CE11 (1): C5E22_03365 (LpxC) [AYH21233.1]
CE12 (1): C5E22_16685 [AYH19993.1]
CBM32 (1): C5E22_18775 [AYH20355.1]
CBM48+GH13 (2): C5E22_01510 [AYH17245.1]; C5E22_01515 [AYH17246.1]
CBM50 (2): C5E22_04700 [AYH17830.1]; C5E22_12400 [AYH19231.1]
CBM50+CBM50 (1): C5E22_02625 [AYH17448.1]
CBM63 (1): C5E22_10570 [AYH18889.1]

This is Pectobacterium parmentieri IFB5486.